L-leucine biosynthesis in Pisolithus tinctorius Marx 270

Class: Amino-acid biosynthesis. Proteins placed by automatic annotation (unreviewed entries).

Sub-pathway: L-leucine from 3-methyl-2-oxobutanoate
Step 2 of 4: 3-isopropylmalate dehydratase (EC 4.2.1.33). Genes: M404DRAFT_123627 (A0A0C3PVC0)
  (2R,3S)-3-isopropylmalate = (2S)-2-isopropylmalate [RHEA:32287]
Step 3 of 4: 3-isopropylmalate dehydrogenase (EC 1.1.1.85). Genes: M404DRAFT_12775 (A0A0C3KST3)
  (2R,3S)-3-isopropylmalate + NAD(+) = 4-methyl-2-oxopentanoate + CO2 + NADH [RHEA:32271]
